IMP biosynthesis via salvage pathway in Strigops habroptila

Class: Purine metabolism. Proteins placed by automatic annotation (unreviewed entries).

Sub-pathway: IMP from AMP
Step 1 of 1: AMP deaminase (EC 3.5.4.6). Genes: AMPD2 (A0A672UNE7), AMPD1 (A0A672UWU0), AMPD3 (A0A672UY16)
  AMP + H2O + H(+) = IMP + NH4(+) [RHEA:14777]

Sub-pathway: IMP from hypoxanthine
Step 1 of 1: hypoxanthine phosphoribosyltransferase (EC 2.4.2.8). Genes: PRTFDC1 (A0A672TM03)
  IMP + diphosphate = hypoxanthine + 5-phospho-alpha-D-ribose 1-diphosphate [RHEA:17973]
Step 1 of 1: hypoxanthine phosphoribosyltransferase (EC 2.4.2.8). Genes: HPRT1 (A0A672VBU5)
  IMP + diphosphate = hypoxanthine + 5-phospho-alpha-D-ribose 1-diphosphate [RHEA:17973]
  GMP + diphosphate = guanine + 5-phospho-alpha-D-ribose 1-diphosphate [RHEA:25424]
Step 1 of 1: hypoxanthine phosphoribosyltransferase (EC 2.4.2.8). Genes: LOC115600855 (A0A672UCV5)
  GMP + diphosphate = guanine + 5-phospho-alpha-D-ribose 1-diphosphate [RHEA:25424]
  IMP + diphosphate = hypoxanthine + 5-phospho-alpha-D-ribose 1-diphosphate [RHEA:17973]

Not placed at a step:
Other members. Genes: AMPD2 (A0A672UPG3)
